L-proline degradation into L-glutamate in Halomicrobium mukohataei DSM 12286

Class: Amino-acid degradation. Proteins placed by automatic annotation (unreviewed entries).

Sub-pathway: L-glutamate from L-proline
Step 1 of 2: proline dehydrogenase (EC 1.5.5.2). Genes: Hmuk_1107 (C7P205)
  L-proline + a quinone = (S)-1-pyrroline-5-carboxylate + a quinol + H(+) [RHEA:23784]
